IMP biosynthesis via de novo pathway in Corynebacterium uterequi

Class: Purine metabolism. Proteins placed by automatic annotation (unreviewed entries).

Sub-pathway: IMP from 5-formamido-1-(5-phospho-D-ribosyl)imidazole-4-carboxamide
Step 1 of 1: IMP cyclohydrolase (EC 3.5.4.10); phosphoribosylaminoimidazolecarboxamide formyltransferase (EC 2.1.2.3). Genes: purH (CUTER_03395, A0A0G3HHT2)
  IMP + H2O = 5-formamido-1-(5-phospho-D-ribosyl)imidazole-4-carboxamide [RHEA:18445]
  (6R)-10-formyltetrahydrofolate + 5-amino-1-(5-phospho-beta-D-ribosyl)imidazole-4-carboxamide = 5-formamido-1-(5-phospho-D-ribosyl)imidazole-4-carboxamide + (6S)-5,6,7,8-tetrahydrofolate [RHEA:22192]

Sub-pathway: N(1)-(5-phospho-D-ribosyl)glycinamide from 5-phospho-alpha-D-ribose 1-diphosphate
Step 1 of 2: amidophosphoribosyltransferase (EC 2.4.2.14). Genes: purF (CUTER_09230, A0A0G3HGE0)
  5-phospho-beta-D-ribosylamine + L-glutamate + diphosphate = 5-phospho-alpha-D-ribose 1-diphosphate + L-glutamine + H2O [RHEA:14905]
Step 2 of 2: phosphoribosylamine--glycine ligase (EC 6.3.4.13). Genes: purD (CUTER_09300, A0A0G3HEU7)
  5-phospho-beta-D-ribosylamine + glycine + ATP = N(1)-(5-phospho-beta-D-ribosyl)glycinamide + ADP + phosphate + H(+) [RHEA:17453]

Sub-pathway: N(2)-formyl-N(1)-(5-phospho-D-ribosyl)glycinamide from N(1)-(5-phospho-D-ribosyl)glycinamide (10-formyl THF route)
Step 1 of 1: phosphoribosylglycinamide formyltransferase 1 (EC 2.1.2.2). Genes: purN (CUTER_03390, A0A0G3HBC0)
  N(1)-(5-phospho-beta-D-ribosyl)glycinamide + (6R)-10-formyltetrahydrofolate = N(2)-formyl-N(1)-(5-phospho-beta-D-ribosyl)glycinamide + (6S)-5,6,7,8-tetrahydrofolate + H(+) [RHEA:15053]

Sub-pathway: 5-amino-1-(5-phospho-D-ribosyl)imidazole from N(2)-formyl-N(1)-(5-phospho-D-ribosyl)glycinamide
Step 2 of 2: phosphoribosylformylglycinamidine cyclo-ligase (EC 6.3.3.1). Genes: purM (CUTER_09225, A0A0G3HET1)
  2-formamido-N(1)-(5-O-phospho-beta-D-ribosyl)acetamidine + ATP = 5-amino-1-(5-phospho-beta-D-ribosyl)imidazole + ADP + phosphate + H(+) [RHEA:23032]

Sub-pathway: 5-amino-1-(5-phospho-D-ribosyl)imidazole-4-carboxylate from 5-amino-1-(5-phospho-D-ribosyl)imidazole (N5-CAIR route)
Step 1 of 2: 5-(carboxyamino)imidazole ribonucleotide synthase (EC 6.3.4.18). Genes: purK (CUTER_02465, A0A0G3HEV8)
  5-amino-1-(5-phospho-beta-D-ribosyl)imidazole + hydrogencarbonate + ATP = 5-carboxyamino-1-(5-phospho-D-ribosyl)imidazole + ADP + phosphate + 2 H(+) [RHEA:19317]
Step 2 of 2: 5-(carboxyamino)imidazole ribonucleotide mutase (EC 5.4.99.18). Genes: purE (CUTER_02470, A0A0G3HB07)
  5-carboxyamino-1-(5-phospho-D-ribosyl)imidazole + H(+) = 5-amino-1-(5-phospho-D-ribosyl)imidazole-4-carboxylate [RHEA:13193]

Sub-pathway: 5-amino-1-(5-phospho-D-ribosyl)imidazole-4-carboxamide from 5-amino-1-(5-phospho-D-ribosyl)imidazole-4-carboxylate
Step 1 of 2: phosphoribosylaminoimidazolesuccinocarboxamide synthase (EC 6.3.2.6). Genes: purC (CUTER_09290, A0A0G3HL39)
  5-amino-1-(5-phospho-D-ribosyl)imidazole-4-carboxylate + L-aspartate + ATP = (2S)-2-[5-amino-1-(5-phospho-beta-D-ribosyl)imidazole-4-carboxamido]succinate + ADP + phosphate + 2 H(+) [RHEA:22628]
Step 2 of 2: adenylosuccinate lyase (EC 4.3.2.2). Genes: purB (CUTER_09295, A0A0G3HIQ9)
  N(6)-(1,2-dicarboxyethyl)-AMP = fumarate + AMP [RHEA:16853]
  (2S)-2-[5-amino-1-(5-phospho-beta-D-ribosyl)imidazole-4-carboxamido]succinate = 5-amino-1-(5-phospho-beta-D-ribosyl)imidazole-4-carboxamide + fumarate [RHEA:23920]
